Protoporphyrin-IX biosynthesis in Chitinophaga niastensis

Class: Porphyrin-containing compound metabolism. Proteins placed by automatic annotation (unreviewed entries).

Sub-pathway: 5-aminolevulinate from L-glutamyl-tRNA(Glu)
Step 1 of 2: glutamyl-tRNA reductase (EC 1.2.1.70). Genes: hemA (CLV51_102592, A0A2P8HNE1)
  (S)-4-amino-5-oxopentanoate + tRNA(Glu) + NADP(+) = L-glutamyl-tRNA(Glu) + NADPH + H(+) [RHEA:12344]
Step 2 of 2: glutamate-1-semialdehyde 2,1-aminomutase (EC 5.4.3.8). Genes: hemL (CLV51_102586, A0A2P8HND4)
  (S)-4-amino-5-oxopentanoate = 5-aminolevulinate [RHEA:14265]

Sub-pathway: coproporphyrinogen-III from 5-aminolevulinate
Step 1 of 4: porphobilinogen synthase (EC 4.2.1.24). Genes: CLV51_102587 (A0A2P8HND6)
  2 5-aminolevulinate = porphobilinogen + 2 H2O + H(+) [RHEA:24064]
Step 4 of 4: uroporphyrinogen decarboxylase (EC 4.1.1.37). Genes: hemE (CLV51_102589, A0A2P8HNF4)
  uroporphyrinogen III + 4 H(+) = coproporphyrinogen III + 4 CO2 [RHEA:19865]

Sub-pathway: protoporphyrinogen-IX from coproporphyrinogen-III (AdoMet route)
Step 1 of 1: coproporphyrinogen dehydrogenase (EC 1.3.98.3). Genes: CLV51_101694 (A0A2P8HT20)
  coproporphyrinogen III + 2 S-adenosyl-L-methionine = protoporphyrinogen IX + 2 5'-deoxyadenosine + 2 L-methionine + 2 CO2 [RHEA:15425]
